One subsystem of KBase model GCF_000016785.1, a genome-scale metabolic model of Thermotoga petrophila RKU-1: 10 reactions.
The model file names no subsystems; reactions are grouped by the subsystem or pathway that their identifiers have in BiGG, VMH, KEGG or MetaCyc, so a group may be only a fragment of its pathway.

1. LPS heptose kinase I (LPS core synthesis)
   ATP + heptosyl-heptosyl-kdo2-lipidA -> ADP + 4 H+ + phospho-heptosyl-heptosyl-kdo2-lipidA  (cytosol)

2. heptosyltransferase III (LPS core synthesis)
   ADP-L-glycero-D-manno-heptose + phospho-heptosyl-heptosyl-kdo2-lipidA -> ADP + heptosyl-phospho-heptosyl-heptosyl-kdo2-lipidA  (cytosol)

3. LPS heptose kinase II (LPS core synthesis)
   ATP + heptosyl-phospho-heptosyl-heptosyl-kdo2-lipidA -> ADP + H+ + phospho-heptosyl-phospho-heptosyl-heptosyl-kdo2-lipidA  (cytosol)

4. 3-deoxy-D-manno-octulosonic acid transferase III (LPS core biosynthesis)
   CMP-KDO + phospho-heptosyl-phospho-heptosyl-heptosyl-kdo2-lipidA -> CMP + H+ + kdo-phospho-heptosyl-phospho-heptosyl-heptosyl-kdo2-lipidA  (cytosol)

5. rhamnosyltransferase I (LPS core biosynthesis)
   4 H+ + dTDP-rhamnose + kdo-phospho-heptosyl-phospho-heptosyl-heptosyl-kdo2-lipidA -> dTDP + inner core oligosaccharide lipid A  (cytosol)

6. glucosyltransferase I (LPS core synthesis)
   UDP-glucose + inner core oligosaccharide lipid A -> UDP + 4 H+ + glucosyl-inner core oligosaccharide lipid A  (cytosol)

7. galactosyltransferase I (LPS core synthesis)
   UDP-glucose + glucosyl-inner core oligosaccharide lipid A -> UDP + galactosyl-glucosyl-inner core oligosaccharide lipid A  (cytosol)

8. glucosyltransferase II (LPS core synthesis)
   UDP-glucose + galactosyl-glucosyl-inner core oligosaccharide lipid A -> UDP + glucosyl-galactosyl-glucosyl-inner core oligosaccharide lipid A  (cytosol)

9. glucosyltransferase III (LPS core synthesis)
   UDP-glucose + glucosyl-galactosyl-glucosyl-inner core oligosaccharide lipid A -> UDP + glucosyl-glucosyl-galactosyl-glucosyl-inner core oligosaccharide lipid A  (cytosol)

10. heptosyltransferase IV (LPS core synthesis)
   ADP-L-glycero-D-manno-heptose + glucosyl-glucosyl-galactosyl-glucosyl-inner core oligosaccharide lipid A -> ADP + core oligosaccharide lipid A  (cytosol)

Subsystem: Lipopolysaccharide Biosynthesis / Recycling